Arginine biosynthesis - Eshraghiella crossota
KEGG pathway bcro00220
Organism: Eshraghiella crossota (Prokaryotes > Bacteria > Clostridia > Eshraghiella)
Genes are placed on KEGG's reference pathway by orthology. The organism may not use every step.
Class: Metabolism > Amino acid metabolism

Ornithine biosynthesis, glutamate => ornithine (module M00028, complete in this genome):
1. L-Glutamate => N-Acetyl-L-glutamate. Acetyl-CoA + L-Glutamate <=> CoA + N-Acetyl-L-glutamate (R00259, EC 2.3.1.1). Catalysed by glutamate N-acetyltransferase / amino-acid N-acetyltransferase: argJ (NQ527_05620).
2. N-Acetyl-L-glutamate => N-Acetyl-L-glutamate 5-phosphate. ATP + N-Acetyl-L-glutamate <=> ADP + N-Acetyl-L-glutamate 5-phosphate (R02649, EC 2.7.2.8). Catalysed by acetylglutamate kinase: argB (NQ527_05625).
3. N-Acetyl-L-glutamate 5-phosphate => N-Acetyl-L-glutamate 5-semialdehyde. N-Acetyl-L-glutamate 5-semialdehyde + Orthophosphate + NADP+ <=> N-Acetyl-L-glutamate 5-phosphate + NADPH + H+ (R03443, EC 1.2.1.38). Catalysed by N-acetyl-gamma-glutamyl-phosphate reductase: argC (NQ527_08865).
4. N-Acetyl-L-glutamate 5-semialdehyde => N-Acetylornithine. N-Acetylornithine + 2-Oxoglutarate <=> N-Acetyl-L-glutamate 5-semialdehyde + L-Glutamate (R02283, EC 2.6.1.11). Catalysed by acetylornithine/N-succinyldiaminopimelate aminotransferase: NQ527_05630.
5. N-Acetylornithine <=> L-Ornithine. N-Acetylornithine + L-Glutamate <=> L-Ornithine + N-Acetyl-L-glutamate (R02282, EC 2.3.1.35). Catalysed by glutamate N-acetyltransferase / amino-acid N-acetyltransferase: argJ.

Arginine biosynthesis, ornithine => arginine (module M00844, complete in this genome):
1. Carbamoyl phosphate + L-Ornithine => L-Citrulline. Carbamoyl phosphate + L-Ornithine <=> Orthophosphate + L-Citrulline (R01398, EC 2.1.3.3). Catalysed by ornithine carbamoyltransferase: argF (NQ527_02725).
2. L-Citrulline + L-Aspartate => N-(L-Arginino)succinate. ATP + L-Citrulline + L-Aspartate <=> AMP + Diphosphate + N-(L-Arginino)succinate (R01954, EC 6.3.4.5). Catalysed by argininosuccinate synthase: NQ527_05615.
3. N-(L-Arginino)succinate => L-Arginine + Fumarate. N-(L-Arginino)succinate <=> Fumarate + L-Arginine (R01086, EC 4.3.2.1). Catalysed by argininosuccinate lyase: argH (NQ527_05590).

Ornithine-ammonia cycle (module M00978, partly present):
1. Ammonia => L-Glutamine. ATP + L-Glutamate + Ammonia <=> ADP + Orthophosphate + L-Glutamine (R00253, EC 6.3.1.2). Catalysed by glutamine synthetase: NQ527_02050, glnA (NQ527_09885).
2. L-Glutamine => Carbamoyl phosphate. 2 ATP + L-Glutamine + HCO3- + H2O <=> 2 ADP + Orthophosphate + L-Glutamate + Carbamoyl phosphate (R00575, EC 6.3.5.5). Catalysed by carbamoyl-phosphate synthase large subunit: carB (NQ527_09285); carbamoyl-phosphate synthase small subunit: NQ527_09290.
3. Carbamoyl phosphate => L-Citrulline. Reaction R01398 (argF), as in step 1 of module M00844.
4. L-Citrulline => N-(L-Arginino)succinate. Reaction R01954 (NQ527_05615), as in step 2 of module M00844.
5. N-(L-Arginino)succinate => L-Arginine. Reaction R01086 (argH), as in step 3 of module M00844.
6. L-Arginine => CO2 + Ammonia. Reaction R13308. No gene is listed for this step.

Further reactions:
- Ammonia <=> Carbamoyl phosphate. ATP + Ammonia + HCO3- <=> ADP + Carbamoyl phosphate + H2O (R00150, EC 2.7.2.2). Catalysed by carbamate kinase: NQ527_05750.
- L-Glutamate <=> Ammonia. L-Glutamate + NADP+ + H2O <=> 2-Oxoglutarate + Ammonia + NADPH + H+ (R00248, EC 1.4.1.4). Catalysed by glutamate dehydrogenase (NADP+): gdhA (NQ527_06005).
- L-Glutamine => Ammonia. L-Glutamine + H2O <=> L-Glutamate + Ammonia (R00256, EC 6.3.5.5). Catalysed by carbamoyl-phosphate synthase large subunit: carB; carbamoyl-phosphate synthase small subunit: NQ527_09290.
- 2-Oxoglutarate => L-Glutamate. L-Aspartate + 2-Oxoglutarate <=> Oxaloacetate + L-Glutamate (R00355, EC 2.6.1.1). Catalysed by aspartate aminotransferase: NQ527_03240.

Modules complete in this genome:
- Ornithine biosynthesis, glutamate => ornithine (M00028)
- Arginine biosynthesis, ornithine => arginine (M00844)
